A KEGG organism pathway
Organism: Pullulanibacillus sp. KACC 23026 (Prokaryotes > Bacteria > Bacilli > Pullulanibacillus)
The steps and any description are KEGG's general ones. This genome's genes are matched to them by orthology.

Genes:
- PU629_04720: N-acetylmuramoyl-L-alanine amidase [K01448; EC 3.5.1.28]
- PU629_18410: N-acetylmuramoyl-L-alanine amidase [K01448; EC 3.5.1.28]
- cwlD (PU629_21520): N-acetylmuramoyl-L-alanine amidase CwlD [K01448; EC 3.5.1.28]

The pathway described above: Cationic antimicrobial peptide (CAMP) resistance - Pullulanibacillus sp. KACC 23026
KEGG pathway puk01503
Class: Human Diseases > Drug resistance: antimicrobial
